One subsystem of EMBL GEMs Oscillochloris trichoides DG 6, a genome-scale metabolic model of Oscillochloris trichoides DG 6: 3 reactions and 2 genes.
The model file names no subsystems; reactions are grouped by the subsystem or pathway that their identifiers have in BiGG, VMH, KEGG or MetaCyc, so a group may be only a fragment of its pathway.

1. L-2,3,4,5-tetrahydrodipicolinate N2-acetyltransferase, EC 2.3.1.89
   Acetyl-CoA + H2O + 2,3,4,5-Tetrahydrodipicolinate -> CoA + N-Acetyl-L-2-amino-6-oxopimelate  (cytosol)
   Genes: WP_006560571.1

2. E N-acetyl-L,L-diaminopimelate aminotransferase, EC 2.6.1.-
   L-Glutamate + N-Acetyl-L-2-amino-6-oxopimelate <-> 2-Oxoglutarate + N6-Acetyl-LL-2,6-diaminoheptanedioate  (cytosol)
   Genes: WP_006562923.1

3. N-acetyl-L,L-diaminopimelate deacetylase, EC 3.5.1.47
   H2O + N6-Acetyl-LL-2,6-diaminoheptanedioate <-> LL-2,6-Diaminoheptanedioate + Acetate  (cytosol)

Genes: WP_006562923.1, WP_006560571.1

Subsystem: Lysine biosynthesis